TRNA-queuosine biosynthesis in Morganella psychrotolerans

Class: tRNA modification. Proteins placed by automatic annotation (unreviewed entries).

Member: preQ1 synthase (EC 1.7.1.13). Genes: queF (AYY18_18155, A0A1B8HMJ7)
  7-aminomethyl-7-carbaguanine + 2 NADP(+) = 7-cyano-7-carbaguanine + 2 NADPH + 3 H(+) [RHEA:13409]
Member: tRNA-guanosine(34) preQ1 transglycosylase (EC 2.4.2.29). Genes: tgt (AYY18_14130, A0A1B8HTA3)
  7-aminomethyl-7-carbaguanine + guanosine(34) in tRNA = 7-aminomethyl-7-carbaguanosine(34) in tRNA + guanine [RHEA:24104]
Member: S-adenosylmethionine:tRNA ribosyltransferase-isomerase (EC 2.4.99.17). Genes: queA (AYY18_04245, A0A1B8HPG5)
  7-aminomethyl-7-carbaguanosine(34) in tRNA + S-adenosyl-L-methionine = epoxyqueuosine(34) in tRNA + adenine + L-methionine + 2 H(+) [RHEA:32155]
Member: epoxyqueuosine reductase (EC 1.17.99.6). Genes: queG (AYY18_13085, A0A1B8GZN8)
  epoxyqueuosine(34) in tRNA + AH2 = queuosine(34) in tRNA + A + H2O [RHEA:32159]
